Organism: Bradyrhizobium lablabi. Proteins placed by automatic annotation (unreviewed entries).

Sub-pathway: 5-aminolevulinate from glycine
Step 1 of 1: 5-aminolevulinate synthase (EC 2.3.1.37). Genes: CQ14_13665 (A0A0R3M8Y7), SAMN05444159_1070 (A0A1M6KT32), SAMN05444159_4732 (A0A1M6X1C0), SAMN05444159_6889 (A0A1M7DPR9)
  succinyl-CoA + glycine + H(+) = 5-aminolevulinate + CO2 + CoA [RHEA:12921]

Sub-pathway: coproporphyrinogen-III from 5-aminolevulinate
Step 1 of 4: porphobilinogen synthase (EC 4.2.1.24). Genes: CQ14_22760 (A0A0R3N1T4), SAMN05444159_7128 (A0A1M7ED92)
  2 5-aminolevulinate = porphobilinogen + 2 H2O + H(+) [RHEA:24064]
Step 2 of 4: hydroxymethylbilane synthase (EC 2.5.1.61). Genes: CQ14_20670 (A0A0R3N2Z6), SAMN05444159_5524 (A0A1M6ZEA5)
  4 porphobilinogen + H2O = hydroxymethylbilane + 4 NH4(+) [RHEA:13185]
Step 3 of 4: uroporphyrinogen-III synthase (EC 4.2.1.75). Genes: CQ14_13125 (A0A0R3MJC5), SAMN05444159_4001 (A0A1M6UR25)
  hydroxymethylbilane = uroporphyrinogen III + H2O [RHEA:18965]
Step 4 of 4: uroporphyrinogen decarboxylase (EC 4.1.1.37). Genes: hemE (CQ14_24015, A0A0R3M888), hemE (SAMN05444159_5525, A0A1M6ZEG1)
  uroporphyrinogen III + 4 H(+) = coproporphyrinogen III + 4 CO2 [RHEA:19865]

Sub-pathway: protoporphyrinogen-IX from coproporphyrinogen-III (AdoMet route)
Step 1 of 1: coproporphyrinogen dehydrogenase (EC 1.3.98.3). Genes: CQ14_08205 (A0A0R3N6K9), CQ14_37110 (A0A0R3NDE8)
  coproporphyrinogen III + 2 S-adenosyl-L-methionine = protoporphyrinogen IX + 2 5'-deoxyadenosine + 2 L-methionine + 2 CO2 [RHEA:15425]

Sub-pathway: protoporphyrinogen-IX from coproporphyrinogen-III (O2 route)
Step 1 of 1: coproporphyrinogen oxidase (EC 1.3.3.3). Genes: hemF (CQ14_31595, A0A0R3MB64), hemF (SAMN05444159_5609, A0A1M6ZP51)
  coproporphyrinogen III + O2 + 2 H(+) = protoporphyrinogen IX + 2 CO2 + 2 H2O [RHEA:18257]

Sub-pathway: protoporphyrin-IX from protoporphyrinogen-IX
Step 1 of 1. Genes: CQ14_12830 (A0A0R3MJ79), SAMN05444159_3892 (A0A1M6UF87)
  protoporphyrinogen IX + 3 A = protoporphyrin IX + 3 AH2 [RHEA:62000]

Not placed at a step:
Other members. Genes: SAMN05444159_6641 (A0A1M7CY66)

Pathway: protoporphyrin-IX biosynthesis (porphyrin-containing compound metabolism) in Bradyrhizobium lablabi.
